Hexose metabolism in Acidothermus cellulolyticus 11B

Class: Carbohydrate metabolism. Proteins placed by automatic annotation (unreviewed entries).

Member: aldose 1-epimerase (EC 5.1.3.3). Genes: Acel_1611 (A0LVC3)
  alpha-D-glucose = beta-D-glucose [RHEA:10264]
